Glycerophospholipid metabolism in Terrimesophilobacter mesophilus

Class: Membrane lipid metabolism. Proteins placed by automatic annotation (unreviewed entries).

Member: glycerol-3-phosphate dehydrogenase [NAD(P)(+)] (EC 1.1.1.94); glycerol-3-phosphate dehydrogenase (NAD(+)) (EC 1.1.1.8). Genes: gpsA (E3N84_04475, A0A4R8VBU7)
  sn-glycerol 3-phosphate + NAD(+) = dihydroxyacetone phosphate + NADH + H(+) [RHEA:11092]
  sn-glycerol 3-phosphate + NADP(+) = dihydroxyacetone phosphate + NADPH + H(+) [RHEA:11096]
